MapMan bin: Carbohydrate metabolism > starch metabolism > degradation > dephosphorylation > alpha-amylase-binding scaffold protein (LSF1)
Species: Oropetium thomaeum
Database: MapMan bin assignment (PLAZA 5.0)
Identifier: 3.2.3.2.3
Parent bin: Carbohydrate metabolism > starch metabolism > degradation > dephosphorylation

Genes assigned to this bin (1):
- Ot_Chr9_g02407
